A KEGG organism pathway
Organism: Aureibacter tunicatorum (Prokaryotes > Bacteria > Bacteroidota > Aureibacter)
The steps and any description are KEGG's general ones. This genome's genes are matched to them by orthology.

## Reactions
L-Selenocysteine => L-Alanine + Hydrogen selenide. L-Selenocysteine + Reduced acceptor <=> Hydrogen selenide + L-Alanine + Acceptor (R03599, EC 4.4.1.16). Catalysed by cysteine desulfurase / selenocysteine lyase: sufS (AUTU_16030).
Selenate => Adenylyl selenate. ATP + Selenate <=> Diphosphate + Adenylyl selenate (R04929, EC 2.7.7.4). Catalysed by sulfate adenylyltransferase subunit 1: cysN (AUTU_34350); sulfate adenylyltransferase subunit 2: cysD_2 (AUTU_34360).
L-Selenocystathionine => Selenohomocysteine. L-Selenocystathionine + H2O <=> Selenohomocysteine + Ammonia + Pyruvate (R04941, EC 4.4.1.13). Catalysed by cysteine-S-conjugate beta-lyase: AUTU_17520.
Selenohomocysteine => L-Selenomethionine. Selenohomocysteine + 5-Methyltetrahydropteroyltri-L-glutamate <=> L-Selenomethionine + Tetrahydropteroyltri-L-glutamate (R09365, EC 2.1.1.13). Catalysed by 5-methyltetrahydrofolate--homocysteine methyltransferase: metH (AUTU_06290).
L-Selenomethionine => Methaneselenol. L-Selenomethionine + H2O <=> Methaneselenol + Ammonia + 2-Oxobutanoate (R04770, EC 4.4.1.11). Catalysed by methionine-gamma-lyase: AUTU_43540.
L-Selenomethionine => Selenomethionyl-tRNA(Met). ATP + L-Selenomethionine + tRNA(Met) <=> AMP + Diphosphate + Selenomethionyl-tRNA(Met) (R04773, EC 6.1.1.10). Catalysed by methionyl-tRNA synthetase: metG (AUTU_21340).
Selenite => Hydrogen selenide. Hydrogen selenide + 3 NADP+ + 3 H2O <=> Selenite + 3 NADPH + 5 H+ (R03596, EC 1.8.1.9). Catalysed by thioredoxin reductase (NADPH): trxB1 (AUTU_10500).
Methylselenic acid => Methaneselenol. 2 NADPH + 2 H+ + Methylselenic acid <=> 2 NADP+ + 2 H2O + Methaneselenol (R09372, EC 1.8.1.9). Catalysed by thioredoxin reductase (NADPH): trxB1.

The pathway described above: Selenocompound metabolism - Aureibacter tunicatorum
KEGG pathway atk00450
Class: Metabolism > Metabolism of other amino acids
